Organism: Daucus carota
Source: MapMan bin assignment (PLAZA 5.0)

Component DSP1 (1):
DCAR_026905

Component DSP2 (1):
DCAR_031631

Component DSP3/SIEL (1):
DCAR_023994

Component DSP4 (1):
DCAR_010372

Nuclease component CPSF73-I (1):
DCAR_006689

MapMan bin: RNA processing > RNA 3'-end processing > snRNA maturation > DSP snRNA processing complex
Identifier: 16.3.2.1
Parent bin: RNA processing > RNA 3'-end processing > snRNA maturation
Child terms with annotated genes: RNA processing > RNA 3'-end processing > snRNA maturation > DSP snRNA processing complex > component DSP1 (1); RNA processing > RNA 3'-end processing > snRNA maturation > DSP snRNA processing complex > component DSP2 (1); RNA processing > RNA 3'-end processing > snRNA maturation > DSP snRNA processing complex > component DSP3/SIEL (1); RNA processing > RNA 3'-end processing > snRNA maturation > DSP snRNA processing complex > component DSP4 (1); RNA processing > RNA 3'-end processing > snRNA maturation > DSP snRNA processing complex > nuclease component CPSF73-I (1)
